Lipoprotein biosynthesis (N-acyl transfer) in Streptomyces aurantiacus JA 4570

Class: Protein modification. Proteins placed by automatic annotation (unreviewed entries).

Member: apolipoprotein N-acyltransferase (EC 2.3.1.269). Genes: lnt (STRAU_4366, S4AMH1)
  N-terminal S-1,2-diacyl-sn-glyceryl-L-cysteinyl-[lipoprotein] + a glycerophospholipid = N-acyl-S-1,2-diacyl-sn-glyceryl-L-cysteinyl-[lipoprotein] + a 2-acyl-sn-glycero-3-phospholipid + H(+) [RHEA:48228]
